One subsystem of EMBL GEMs Conexibacter woesei DSM 14684, a genome-scale metabolic model of Conexibacter woesei DSM 14684: 14 reactions and 24 genes.
The model file names no subsystems; reactions are grouped by the subsystem or pathway that their identifiers have in BiGG, VMH, KEGG or MetaCyc, so a group may be only a fragment of its pathway.

1. Aspartate kinase, EC 2.7.2.4
   L-Aspartate + ATP <-> 4-Phospho-L-aspartate + ADP  (cytosol)
   Genes: WP_012936747.1

2. Aspartate-semialdehyde dehydrogenase, EC 1.2.1.11
   L-Aspartate 4-semialdehyde + NADP+ + Phosphate <-> 4-Phospho-L-aspartate + H+ + NADPH  (cytosol)
   Genes: WP_012936746.1

3. L-allo-threonine dehydrogenase, EC 1.1.1.381
   L-Allo-threonine + NADP+ <-> L-2-Amino-3-oxobutanoate + H+ + NADPH  (cytosol)
   Genes: WP_012932487.1 or WP_012934722.1

4. Homoserine dehydrogenase (NADPH), EC 1.1.1.3
   L-Homoserine + NADP+ <-> L-Aspartate 4-semialdehyde + H+ + NADPH  (cytosol)
   Genes: WP_012933269.1

5. Dihydrodipicolinate synthase
   L-Aspartate 4-semialdehyde + Pyruvate -> 2,3-Dihydrodipicolinate + H+ + 2 H2O  (cytosol)
   Genes: WP_012932674.1 or WP_012933015.1 or WP_012934412.1 or WP_012934706.1

6. Dihydrodipicolinate reductase (NADPH), EC 1.3.1.26
   2,3-Dihydrodipicolinate + H+ + NADPH -> NADP+ + 2,3,4,5-Tetrahydrodipicolinate  (cytosol)
   Genes: WP_012934703.1

7. Tetrahydrodipicolinate succinylase, EC 2.3.1.117
   H2O + Succinyl-CoA + 2,3,4,5-Tetrahydrodipicolinate -> CoA + N-Succinyl-2-L-amino-6-oxoheptanedioate  (cytosol)
   Genes: WP_012936947.1

8. Succinyldiaminopimelate transaminase, EC 2.6.1.17
   2-Oxoglutarate + N-Succinyl-LL-2,6-diaminoheptanedioate <-> L-Glutamate + N-Succinyl-2-L-amino-6-oxoheptanedioate  (cytosol)
   Genes: WP_012934726.1 or WP_012937053.1

9. Homoserine kinase, EC 2.7.1.39
   ATP + L-Homoserine -> ADP + H+ + O-Phospho-L-homoserine  (cytosol)
   Genes: WP_012933271.1

10. Threonine synthase, EC 4.2.3.1
   H2O + O-Phospho-L-homoserine -> Phosphate + L-Threonine  (cytosol)
   Genes: WP_012933270.1 or WP_012934661.1

11. Succinyl-diaminopimelate desuccinylase, EC 3.5.1.18
   H2O + N-Succinyl-LL-2,6-diaminoheptanedioate -> LL-2,6-Diaminoheptanedioate + Succinate  (cytosol)
   Genes: WP_012931708.1 or WP_012932423.1 or WP_081425329.1

12. Diaminopimelate epimerase, EC 5.1.1.7
   LL-2,6-Diaminoheptanedioate <-> Meso-2,6-Diaminoheptanedioate  (cytosol)
   Genes: WP_012934725.1

13. Diaminopimelate decarboxylase, EC 4.1.1.20
   Meso-2,6-Diaminoheptanedioate + H+ -> CO2 + L-Lysine  (cytosol)
   Genes: WP_012933268.1 or WP_012933655.1

14. Lysine decarboxylase, EC 4.1.1.18
   H+ + L-Lysine -> 1,5-Diaminopentane + CO2  (cytosol)
   Genes: WP_012933767.1 or WP_012936059.1

Genes: WP_012936746.1, WP_012936747.1, WP_012932487.1, WP_012934722.1, WP_012933268.1, WP_012933655.1, WP_012934725.1, WP_012934703.1, WP_012932674.1, WP_012933015.1, WP_012934412.1, WP_012934706.1, WP_012933269.1, WP_012933271.1, WP_012933767.1, WP_012936059.1, WP_012931708.1, WP_012932423.1, WP_081425329.1, WP_012934726.1, WP_012937053.1, WP_012936947.1, WP_012933270.1, WP_012934661.1

Subsystem: Threonine and Lysine Metabolism